Organism: Arabidopsis thaliana
Source: MapMan bin assignment (MapMan store resource 532)

Genes assigned to this bin (4):
AT2G43120 PRN AT3G59260 AT1G50590

MapMan bin: RNA biosynthesis > transcriptional regulation > transcriptional co-regulator (Pirin)
Identifier: 15.5.55
Parent bin: RNA biosynthesis > transcriptional regulation
